Organism: Ceratophyllum demersum
Source: MapMan bin assignment (PLAZA 5.0)

Component NdhT (2):
CDE02G4331, CDE08G1358

Component NdhU (2):
CDE06G1148, CDE07G0202

Component NdhV (2):
CDE03G0427, CDE06G2320

MapMan bin: Photosynthesis > photophosphorylation > chlororespiration > NADH dehydrogenase-like (NDH) complex > electron donor-binding subcomplex E
Identifier: 1.1.8.1.5
Parent bin: Photosynthesis > photophosphorylation > chlororespiration > NADH dehydrogenase-like (NDH) complex
Child terms with annotated genes: Photosynthesis > photophosphorylation > chlororespiration > NADH dehydrogenase-like (NDH) complex > electron donor-binding subcomplex E > component NdhT (2); Photosynthesis > photophosphorylation > chlororespiration > NADH dehydrogenase-like (NDH) complex > electron donor-binding subcomplex E > component NdhU (2); Photosynthesis > photophosphorylation > chlororespiration > NADH dehydrogenase-like (NDH) complex > electron donor-binding subcomplex E > component NdhV (2)
